Osmoregulated periplasmic glucan (OPG) biosynthesis in Pseudomonas fildesensis

Class: Glycan metabolism. Proteins placed by automatic annotation (unreviewed entries).

Other members. Genes: opgH (ACR52_09395, A0A0J8G061), opgG (ACR52_09400, A0A0J8G5L7), mdoD (ACR52_02290, A0A0J8G9L4)
